L-isoleucine biosynthesis in Actinorugispora endophytica

Class: Amino-acid biosynthesis. Proteins placed by automatic annotation (unreviewed entries).

Sub-pathway: 2-oxobutanoate from pyruvate
Step 1 of 3: (R)-citramalate synthase (EC 2.3.3.21). Genes: EV190_10386 (A0A4R6V5H5)
  pyruvate + acetyl-CoA + H2O = (3R)-citramalate + CoA + H(+) [RHEA:19045]

Sub-pathway: L-isoleucine from 2-oxobutanoate
Step 1 of 4: acetolactate synthase (EC 2.2.1.6). Genes: EV190_10379 (A0A4R6V0W9), EV190_10380 (A0A4R6V459)
  2 pyruvate + H(+) = (2S)-2-acetolactate + CO2 [RHEA:25249]
Step 2 of 4: ketol-acid reductoisomerase (NADP(+)) (EC 1.1.1.86); ketol-acid reductoisomerase [NAD(P)(+)] (EC 1.1.1.383). Genes: ilvC (EV190_10381, A0A4R6V178)
  (2R)-2,3-dihydroxy-3-methylbutanoate + NADP(+) = (2S)-2-acetolactate + NADPH + H(+) [RHEA:22068]
  (2R,3R)-2,3-dihydroxy-3-methylpentanoate + NADP(+) = (S)-2-ethyl-2-hydroxy-3-oxobutanoate + NADPH + H(+) [RHEA:13493]
Step 3 of 4: dihydroxy-acid dehydratase (EC 4.2.1.9). Genes: ilvD (EV190_11715, A0A4R6UNP8)
  (2R)-2,3-dihydroxy-3-methylbutanoate = 3-methyl-2-oxobutanoate + H2O [RHEA:24809]
  (2R,3R)-2,3-dihydroxy-3-methylpentanoate = (S)-3-methyl-2-oxopentanoate + H2O [RHEA:27694]
Step 4 of 4: branched-chain-amino-acid transaminase (EC 2.6.1.42). Genes: EV190_10385 (A0A4R6VAH2)
  L-valine + 2-oxoglutarate = 3-methyl-2-oxobutanoate + L-glutamate [RHEA:24813]
  L-isoleucine + 2-oxoglutarate = (S)-3-methyl-2-oxopentanoate + L-glutamate [RHEA:24801]
  L-leucine + 2-oxoglutarate = 4-methyl-2-oxopentanoate + L-glutamate [RHEA:18321]
